# Folate transport and metabolism - Billgrantia antri
KEGG pathway hsv04981
Organism: Billgrantia antri (Prokaryotes > Bacteria > other Gammaproteobacteria > Billgrantia)
Projected from a reference pathway through KEGG orthologs, so not all of it need apply to this organism.
Class: Organismal Systems > Digestive system

## Genes
* HNO53_00100: 5-formyltetrahydrofolate cyclo-ligase [K01934; EC 6.3.3.2]
* HNO53_15545: dihydrofolate reductase [K00287; EC 1.5.1.3]
* HNO53_01165: serine hydroxymethyltransferase [K00600; EC 2.1.2.1]
* HNO53_15895: serine hydroxymethyltransferase [K00600; EC 2.1.2.1]
* HNO53_15550: thymidylate synthase [K00560; EC 2.1.1.45]
* metH (HNO53_10265): methionine synthase [K00548; EC 2.1.1.13]
